Fatty acid beta-oxidation in Arenibacter nanhaiticus

Class: Lipid metabolism. Proteins placed by automatic annotation (unreviewed entries).

Member: 3-hydroxyacyl-CoA dehydrogenase (EC 1.1.1.35). Genes: SAMN04487911_10681 (A0A1M6E9Y2)
  a (3S)-3-hydroxyacyl-CoA + NAD(+) = a 3-oxoacyl-CoA + NADH + H(+) [RHEA:22432]
